Tetrahydrofolate interconversion in Neopipo cinnamomea

Class: One-carbon metabolism. Proteins placed by automatic annotation (unreviewed entries).

Member: glycine hydroxymethyltransferase (EC 2.1.2.1). Genes: Shmt1 (NEOCIN_R02105, A0A7K4QVP5)
  (6R)-5,10-methylene-5,6,7,8-tetrahydrofolate + glycine + H2O = (6S)-5,6,7,8-tetrahydrofolate + L-serine [RHEA:15481]
Member: methylenetetrahydrofolate reductase (NADPH) (EC 1.5.1.53); methylenetetrahydrofolate reductase [NAD(P)H] (EC 1.5.1.20). Genes: Mthfr (NEOCIN_R04385, A0A7K4QEN6)
  (6S)-5-methyl-5,6,7,8-tetrahydrofolate + NADP(+) = (6R)-5,10-methylene-5,6,7,8-tetrahydrofolate + NADPH + H(+) [RHEA:19817]
Member: methenyltetrahydrofolate cyclohydrolase (EC 3.5.4.9); formate--tetrahydrofolate ligase (EC 6.3.4.3). Genes: Mthfd1 (NEOCIN_R09326, A0A7K4QPG0)
  (6R)-5,10-methenyltetrahydrofolate + H2O = (6R)-10-formyltetrahydrofolate + H(+) [RHEA:23700]
  (6S)-5,6,7,8-tetrahydrofolate + formate + ATP = (6R)-10-formyltetrahydrofolate + ADP + phosphate [RHEA:20221]
Other members. Genes: Mthfd1l (NEOCIN_R09797, A0A7K4QZL5), Shmt2 (NEOCIN_R09355, A0A7K4R8F2)
